Pathway: Biosynthesis of various plant secondary metabolites - Tritonibacter mobilis
KEGG pathway rmb00999
Organism: Tritonibacter mobilis (Prokaryotes > Bacteria > Alphaproteobacteria > Tritonibacter)
Genes are placed on KEGG's reference pathway by orthology. The organism may not use every step.
Class: Metabolism > Biosynthesis of other secondary metabolites

Reactions
- L-Methionine => S-Adenosyl-L-methionine. Orthophosphate + Diphosphate + S-Adenosyl-L-methionine <=> ATP + L-Methionine + H2O (R00177, EC 2.5.1.6). Catalysed by S-adenosylmethionine synthetase: K529_018145.
- cis-beta-D-Glucosyl-2-hydroxycinnamate => cis-2-Hydroxycinnamate. cis-beta-D-Glucosyl-2-hydroxycinnamate + H2O <=> cis-2-Hydroxycinnamate + D-Glucose (R04998, EC 3.2.1.21). Catalysed by beta-glucosidase: K529_020025.
- 3-Dehydroshikimate => 3,5-Dehydroshikimate. 3-Dehydroshikimate + NADP+ <=> 3,5-Dehydroshikimate + NADPH + H+ (R12885, EC 1.1.1.25). Catalysed by shikimate dehydrogenase: K529_014565.
